EMBL GEMs Asanoa ishikariensis DSM 44718: Sulfur metabolism
Organism: Asanoa ishikariensis DSM 44718
5 reactions and 3 genes.
The model file names no subsystems; reactions are grouped by the subsystem or pathway that their identifiers have in BiGG, VMH, KEGG or MetaCyc, so a group may be only a fragment of its pathway.

1. FMNH2 dependent monooxygenase (FDMOtau)
   Reduced FMN + O2 + Taurine => Aminoacetaldehyde + FMN + H+ + H2O + Sulfite  (cytosol)
   Genes: WP_090802695.1

2. Aminoacetaldehyde oxidation (ALDD31)
   Aminoacetaldehyde + H2O + NAD+ => Glycine + 2 H+ + NADH  (cytosol)

3. Thiosulfate Reductase (TSULR3e), EC 2.8.1.3
   2 Reduced glutathione + Thiosulfate <=> Oxidized glutathione + Hydrogen sulfide + Sulfite  (cytosol)

4. MSHAMID
   H2O + Bimane conjugated mycothiol (mtb) => 1D-myo-inositol 2-deoxy-D-glucopyranoside + Acetyl-cystine-bimane  (cytosol)
   Genes: WP_090788325.1

5. Mycothiol synthase (MSHS)
   Acetyl-CoA + Cys-1D-myo-inositol 2-deoxy-D-glucopyranoside => CoA + Mycothiol (reduced)  (cytosol)
   Genes: WP_090804176.1

Genes: WP_090802695.1, WP_090788325.1, WP_090804176.1